Ovarian infertility
Organism: Pan troglodytes. WikiPathways WP34.
This pathway was inferred from Homo sapiens pathway WP34.gpml (WP34_r137488) with a 93.0% conversion rate.
Classified as: oocyte; infertility; granulosa cell; urogenital disease pathway

Ovarian bottleneck genes associated with infertility.
A valuable approach to the study of infertility is the comparison of mutations of individual human and mouse genes associated with infertility phenotypes. The individual gene pages in the OKdb (Ovarian Kaleidoscope Database: http://ovary.stanford.edu) contain information on associated fertility phenotypes sorted by ovarian and nonovarian defects and by subfertility or infertility. If one searches for null mutations (under mutation type) causing infertility (infertile - ovarian defect, under female fertility status) in mice (under species), 44 gene entries are found. The expression of these infertility genes in the oocyte and granulosa cells together with their cellular localization is presented in Ovarian Infertility gene map. The theca cell genes are not presented because most publications emphasize granulosa cell studies.

Proteins on this pathway have targeted assays available via the CPTAC Assay Portal

How the pathway is wired (the order is not curated; it follows the arrows of the diagram):
1. AKT1 stimulates TSC2
2. TSC2 binds TSC2:TSC1 complex
3. TSC2:TSC1 complex stimulates MTOR
4. MTOR stimulates S6K
5. SMAD3 leads to (EGR1, ESR2, TBP, CEBPB, NRIP1, VDR, NR5A1, PGR, NCOR1)
6. GDF9 leads to GDF9
7. INHA leads to INHA
8. FMR1 is converted to FMR1 (catalysed by MTOR)
9. FMR1 is converted to FMR1 (catalysed by TSC2)

Also drawn, without a connecting line: (ZP3, ZP2); (LHCGR, FSHR, PRLR); (MLH1, MSH5, FIGLA, ATM, DMC1); (CDK4, CDKN1B, CCND2); SYNE2; BMPR1B; CYP19A1; RAD51; DAZL; GJA4; PTGER2; SMPD1; CREB1

Members (39): MLH1, ZP3, CDK4, LHCGR, EGR1, MSH5, CYP19A1, FSHR, GDF9, ESR2, TBP, FIGLA, DAZL, CEBPB, RAD51, SMPD1, BMPR1B, ATM, PRLR, CREB1, SMAD3, TSC2, GJA4, NRIP1, VDR, CDKN1B, SYNE2, MTOR, DMC1, INHA, CCND2, FMR1, ZP2, NR5A1, PGR, PTGER2, NCOR1, AKT1, TSC1

Diagram labels: Granulosa cell; Cytoplasm; Oocyte; Nucleus; Ooplasm
Literature for components:
- RAD51: PMID 34786213
- CREB1: PMID 32403258
- TSC2: PMID 34501340
- S6K: PMID 34501340
- MTOR: PMID 34501340
- FMR1: PMID 34501340
- AKT1: PMID 30992313
- TSC1: PMID 34501340
References:
- Rehnitz J et al. (2021) FMR1 and AKT/mTOR Signaling in Human Granulosa Cells: Functional Interaction and Impact on Ovarian Response DOI: 10.3390/jcm10173892. PMID 34501340
- Lin PH et al. (2020) Combining Bioinformatics and Experiments to Identify CREB1 as a Key Regulator in Senescent Granulosa Cells DOI: 10.3390/diagnostics10050295. PMID 32403258
- Li D et al. (2021) lncRNA DDGC participates in premature ovarian insufficiency through regulating RAD51 and WT1 DOI: 10.1016/j.omtn.2021.10.015. PMID 34786213
- Elzaiat M et al. (2019) High-throughput Exploration of the Network Dependent on AKT1 in Mouse Ovarian Granulosa Cells doi: 10.1074/mcp.RA119. PMID 30992313